Organism: Lotus japonicus
Source: MapMan bin assignment (MapMan store resource 543)

Genes assigned to this bin (1):
- lotjagi4g1v0237100

MapMan bin: Secondary metabolism > betaines > glycinebetaine biosynthesis > betaine-aldehyde dehydrogenase
Identifier: 9.3.1.2
Parent bin: Secondary metabolism > betaines > glycinebetaine biosynthesis
